Organism: Massilia horti. Proteins placed by automatic annotation (unreviewed entries).

Sub-pathway: sn-glycerol 3-phosphate from glycerol
Step 1 of 1: glycerol kinase (EC 2.7.1.30). Genes: glpK (E4O92_19550, A0A4Y9SR82)
  glycerol + ATP = sn-glycerol 3-phosphate + ADP + H(+) [RHEA:21644]

Pathway: glycerol degradation via glycerol kinase pathway (polyol metabolism) in Massilia horti.
